AMP biosynthesis via de novo pathway in Corallococcus exercitus

Class: Purine metabolism. Proteins placed by automatic annotation (unreviewed entries).

Sub-pathway: AMP from IMP
Step 1 of 2: adenylosuccinate synthase (EC 6.3.4.4). Genes: purA (HMI49_29900, A0A3A8HSF9)
  IMP + L-aspartate + GTP = N(6)-(1,2-dicarboxyethyl)-AMP + GDP + phosphate + 2 H(+) [RHEA:15753]
Step 2 of 2: adenylosuccinate lyase (EC 4.3.2.2). Genes: HMI49_03220 (A0A3A8IHV4)
  (2S)-2-[5-amino-1-(5-phospho-beta-D-ribosyl)imidazole-4-carboxamido]succinate = 5-amino-1-(5-phospho-beta-D-ribosyl)imidazole-4-carboxamide + fumarate [RHEA:23920]
  N(6)-(1,2-dicarboxyethyl)-AMP = fumarate + AMP [RHEA:16853]
